Organism: Arabidopsis thaliana
Source: MapMan bin assignment (MapMan store resource 532)

Genes assigned to this bin (1):
- PRMT10 (protein arginine methyltransferase 10)

MapMan bin: Protein modification > methylation > arginine N-methyltransferase activities > type-I arginine N-methyltransferase (PRMT10)
Identifier: 18.10.2.1
Parent bin: Protein modification > methylation > arginine N-methyltransferase activities
